Organism: Zoysia japonica ssp. nagirizaki
Source: MapMan bin assignment (PLAZA 5.0)

Genes assigned to this bin (2):
- Zjn_sc00028.1.g02990.1.am.mkhc
- Zjn_sc00031.1.g00940.1.sm.mkhc

MapMan bin: Protein biosynthesis > organelle machinery > mitochondrial ribosome > large ribosomal subunit proteome > component mtRPL24
Identifier: 17.7.1.1.23
Parent bin: Protein biosynthesis > organelle machinery > mitochondrial ribosome > large ribosomal subunit proteome
